Cell wall organisation > sporopollenin > biosynthesis > medium-chain fatty acid hydroxylase (DEX2)
Sequoiadendron giganteum, MapMan bin assignment (PLAZA 5.0)

Identifier: 21.8.1.7
Parent bin: Cell wall organisation > sporopollenin > biosynthesis

Genes assigned to this bin (1):
- SEGI_15561
